Protein lipoylation via exogenous pathway in Hespellia stercorisuis DSM 15480

Class: Protein modification. Proteins placed by automatic annotation (unreviewed entries).

Sub-pathway: protein N(6)-(lipoyl)lysine from lipoate
Step 1 of 2: lipoate--protein ligase (EC 6.3.1.20). Genes: SAMN02745243_00579 (A0A1M6J7Z9), SAMN02745243_01523 (A0A1M6MLV8), SAMN02745243_01537 (A0A1M6MMZ3)
  L-lysyl-[lipoyl-carrier protein] + (R)-lipoate + ATP = N(6)-[(R)-lipoyl]-L-lysyl-[lipoyl-carrier protein] + AMP + diphosphate + H(+) [RHEA:49288]
